Organism: Thermoplasmatales archaeon B DKE, genome GCA_016806715.1 (Thermoplasmatota); 23 of 67 orthologous groups of one pathway present.

- MiaB, tRNA A37 methylthiotransferase MiaB (COG0621; EC 2.8.4.3): Thermo_00968 (QRF75468.1, 420 aa)
- TsaC, tRNA A37 threonylcarbamoyladenosine synthetase subunit TsaC/SUA5/YrdC (COG0009; EC 2.7.7.87): Thermo_00663 (QRF75169.1, 354 aa)
- TsaD, tRNA A37 threonylcarbamoyltransferase TsaD (COG0533; EC 2.3.1.234): Thermo_01466 (QRF75957.1, 532 aa)
- Bud32, tRNA A37 threonylcarbamoyltransferase component Bud32 (COG3642): Thermo_01466 (QRF75957.1, 532 aa)
- Trm11, tRNA G10 N-methylase Trm11 (COG1041; EC 2.1.1.214): Thermo_00039 (QRF74558.1, 369 aa), Thermo_01820 (QRF76302.1, 321 aa)
- QueC, 7-cyano-7-deazaguanine synthase (queuosine biosynthesis) (COG0603; EC 6.3.4.20): Thermo_01840 (QRF76321.1, 220 aa)
- QueD, 6-pyruvoyl-tetrahydropterin synthase (COG0720; EC 4.1.2.50): Thermo_01839 (QRF76320.1, 154 aa)
- QueE, 7-carboxy-7-deazaguanine synthase NrdG/QueE (COG0602; EC:4.3.99.3): Thermo_02052 (QRF76526.1, 209 aa)
- CCA1, tRNA nucleotidyltransferase (CCA-adding enzyme) (COG1746; EC 2.7.7.72): Thermo_00870 (QRF75372.1, 431 aa)
- Gcd14, tRNA A58 N-methylase Trm61 (COG2519; EC 2.1.1.220): Thermo_01992 (QRF76470.1, 253 aa)
- Pus10, tRNA U54 and U55 pseudouridine synthase Pus10 (COG1258; EC 5.4.99.25): Thermo_01226 (QRF75720.1, 389 aa)
- SEN2, tRNA splicing endonuclease subunit SEN34 (COG1676; EC 4.6.1.16): Thermo_00731 (QRF75237.1, 315 aa)
- Tgt, Queuine/archaeosine tRNA-ribosyltransferase (COG0343; EC 2.4.2.29): Thermo_00674 (QRF75180.1, 634 aa)
- TiaS, tRNA(Ile2) C34 agmatinyltransferase TiaS (COG1571; EC 6.3.4.22): Thermo_00414 (QRF74921.1, 434 aa)
- TilS, tRNA(Ile)-lysidine synthase TilS/MesJ or tRNA-C32 2-thiocytidine synthase TtcA (COG0037; EC 6.3.4.19;EC 2.8.1.-): Thermo_01071 (QRF75566.1, 308 aa)
- Trm5, tRNA-G37 N-methylase Trm5 (COG2520; EC 2.1.1.228): Thermo_00390 (QRF74897.1, 320 aa), Thermo_01578 (QRF76065.1, 337 aa)
- Trm7, tRNA-C32/G34 (ribose-2'-O)-methylase Trm7 (COG0293; EC 2.1.1.205): Thermo_01450 (QRF75941.1, 199 aa)
- TrmJ, tRNA-C32,U32 (ribose-2'-O)-methylase TrmJ or a related methyltransferase (COG0565; EC 2.1.1.200): Thermo_00813 (QRF75318.1, 249 aa)
- CmoM, tRNA-U34 5-carboxymethoxyuridine methylase CmoM (COG2227; EC:2.1.1.-): Thermo_00495 (QRF75002.1, 249 aa), Thermo_00539 (QRF75046.1, 340 aa)
- Trm1, tRNA-G26 N,N-dimethylase Trm1 (COG1867; EC 2.1.1.216): Thermo_01946 (QRF76424.1, 323 aa)
- TruA, tRNA-U38,U39,U40 pseudouridine synthase TruA (COG0101; EC 5.4.99.12): Thermo_00053 (QRF74571.1, 269 aa)
- TruD, tRNA(Glu) U13 pseudouridine synthase TruD (COG0585; EC 5.4.99.27): Thermo_00739 (QRF75245.1, 411 aa)
- Tyw1, Wyosine [tRNA(Phe)-imidazoG37] synthetase (COG0731; EC 4.1.3.44): Thermo_01113 (QRF75607.1, 324 aa)
Not found in this genome: DusA (COG0042), MiaA (COG0324), MiaE (COG4445), TsaB (COG1214), TsaE (COG0802), TcdA (COG1179), Pcc1 (COG2892), TrmB (COG0220), TrmD (COG0336), MnmA (COG0482), MnmC (COG4121), MnmE (COG0486), MnmG (COG0445), PcnB (COG0617), QueA (COG0809), QueFC (COG0780), QueG (COG1600), Cgi121 (COG1617), SelU (COG2603), SpoU (COG0566), TadA (COG0590), Tan1 (COG1818), RluF (COG1187), Thg1 (COG4021), TmcA (COG1444), TmcAL (COG1323), Trl1 (COG5324), Trm4 (COG0144), TrmA (COG2265), TrmFO (COG1206), Dcm (COG0270), CmoB (COG0500), TapT (COG1187), TrmK (COG2384), TrmL (COG0219), TrmN6 (COG4123), TrmO (COG1720), TrmR (COG4122), TrmY (COG1901), Trm10 (COG2419), Trm14 (COG0116), TruB (COG0130), Tyw3 (COG1590),  (COG2117)

Pathway or system: tRNA modification.
